Yersinia pestis CO92: enzymatic reactions outside pathways, EC 4.6

Source: YPES214092Cyc

Reactions:
- ATP <=> cyclic-AMP + diphosphate (EC 4.6.1.1; ADENYLATECYC-RXN)
   enzyme: adenylate cyclase, encoded by cyaA (YPO3848), cyaB (YPO1178)
- 2-phospho-4-(cytidine 5'-diphospho)-2-C-methyl-D-erythritol <=> 2-C-methyl-D-erythritol-2,4-cyclodiphosphate + CMP (EC 4.6.1.12; RXN0-302)
   enzyme: 2-C-methyl-D-erythritol 2,4-cyclodiphosphate synthase, encoded by ispF (YPO3360)
